Transport, Outer Membrane in Actinomyces suimastitidis DSM 15538
Subsystem of EMBL GEMs Actinomyces suimastitidis DSM 15538, a genome-scale metabolic model of Actinomyces suimastitidis DSM 15538. It holds 5 reactions.
The model file names no subsystems; reactions are grouped by the subsystem or pathway that their identifiers have in BiGG, VMH, KEGG or MetaCyc, so a group may be only a fragment of its pathway.

1. 3OXOADPt LPAREN ex RPAREN (3OXOADPt_ex)
   3-Oxoadipate [extracellular space] ⇌ 3-Oxoadipate [periplasm]

2. Fe-enterobactin transport via ton system (extracellular) (FEENTERtonex)
   Fe-enterobactin [extracellular space] + H+ [periplasm] → H+ [cytosol] + Fe-enterobactin [periplasm]

3. 4-hydroxyphenylacetate transport via diffusion (extracellular to periplasm) (HPAtex)
   4-Hydroxyphenylacetate [extracellular space] ⇌ 4-Hydroxyphenylacetate [periplasm]

4. Salmochelin S4 Fe III transport via ton system extracellular (SALCHS4FEtonex)
   H+ [periplasm] + Salmochelin-S4-Fe-III [extracellular space] → H+ [cytosol] + Salmochelin-S4-Fe-III [periplasm]

5. Uridine transport via diffusion (extracellular to periplasm) (URItex)
   Uridine [extracellular space] ⇌ Uridine [periplasm]